Glycine, serine, alanine, and threonine metabolism in Nitrococcus mobilis Nb 231
Subsystem of EMBL GEMs Nitrococcus mobilis Nb 231, a genome-scale metabolic model of Nitrococcus mobilis Nb 231. It holds 4 reactions and 3 genes.
The model file names no subsystems; reactions are grouped by the subsystem or pathway that their identifiers have in BiGG, VMH, KEGG or MetaCyc, so a group may be only a fragment of its pathway.

reaction | equation | compartment | EC | gene rule | PMID
Glycine C acetyltransferase  irreversible | L-2-Amino-3-oxobutanoate + CoA -> Acetyl-CoA + Glycine | cytosol | 2.3.1.37 | WP_005001652.1 | -
HSDx | L-Homoserine + NAD+ <-> L-Aspartate 4-semialdehyde + H+ + NADH | cytosol | 1.1.1.3 | WP_004999161.1 | -
L-allo-Threonine Aldolase | L-Allo-threonine -> Acetaldehyde + Glycine | cytosol | 4.1.2.5 | WP_005002150.1 | -
Threonine aldolase | L-Threonine -> Acetaldehyde + Glycine | cytosol | 4.1.2.5 | WP_005002150.1 | -